Fatty acid beta-oxidation in Caldivirga maquilingensis IC-167

Class: Lipid metabolism. Proteins placed by automatic annotation (unreviewed entries).

Other members. Genes: Cmaq_0337 (A8MB93)
